Glycogen biosynthesis in Lacrimispora xylanisolvens

Class: Glycan biosynthesis. Proteins placed by automatic annotation (unreviewed entries).

Member: glucose-1-phosphate adenylyltransferase (EC 2.7.7.27). Genes: glgC (BXY41_12059, A0A2S6HDG7)
  alpha-D-glucose 1-phosphate + ATP + H(+) = ADP-alpha-D-glucose + diphosphate [RHEA:12120]
Member: starch synthase (EC 2.4.1.21). Genes: glgA (BXY41_102226, A0A2S6HX37)
  [(1->4)-alpha-D-glucosyl](n) + ADP-alpha-D-glucose = [(1->4)-alpha-D-glucosyl](n+1) + ADP + H(+) [RHEA:18189]
Other members. Genes: glgB (BXY41_12051, A0A2S6HDG4), glgB (BXY41_101510, A0A2S6HZ51)
